IMP biosynthesis via de novo pathway in Tepidibacter thalassicus DSM 15285

Class: Purine metabolism. Proteins placed by automatic annotation (unreviewed entries).

Sub-pathway: IMP from 5-formamido-1-(5-phospho-D-ribosyl)imidazole-4-carboxamide
Step 1 of 1: IMP cyclohydrolase (EC 3.5.4.10); phosphoribosylaminoimidazolecarboxamide formyltransferase (EC 2.1.2.3). Genes: purH (SAMN02744040_01887, A0A1M5SS07)
  IMP + H2O = 5-formamido-1-(5-phospho-D-ribosyl)imidazole-4-carboxamide [RHEA:18445]
  (6R)-10-formyltetrahydrofolate + 5-amino-1-(5-phospho-beta-D-ribosyl)imidazole-4-carboxamide = 5-formamido-1-(5-phospho-D-ribosyl)imidazole-4-carboxamide + (6S)-5,6,7,8-tetrahydrofolate [RHEA:22192]

Sub-pathway: N(1)-(5-phospho-D-ribosyl)glycinamide from 5-phospho-alpha-D-ribose 1-diphosphate
Step 1 of 2: amidophosphoribosyltransferase (EC 2.4.2.14). Genes: purF (SAMN02744040_01890, A0A1M5SSA4)
  5-phospho-beta-D-ribosylamine + L-glutamate + diphosphate = 5-phospho-alpha-D-ribose 1-diphosphate + L-glutamine + H2O [RHEA:14905]
Step 2 of 2: phosphoribosylamine--glycine ligase (EC 6.3.4.13). Genes: purD (SAMN02744040_01886, A0A1M5SRU6)
  5-phospho-beta-D-ribosylamine + glycine + ATP = N(1)-(5-phospho-beta-D-ribosyl)glycinamide + ADP + phosphate + H(+) [RHEA:17453]

Sub-pathway: N(2)-formyl-N(1)-(5-phospho-D-ribosyl)glycinamide from N(1)-(5-phospho-D-ribosyl)glycinamide (10-formyl THF route)
Step 1 of 1: phosphoribosylglycinamide formyltransferase 1 (EC 2.1.2.2). Genes: purN (SAMN02744040_01888, A0A1M5SS65)
  N(1)-(5-phospho-beta-D-ribosyl)glycinamide + (6R)-10-formyltetrahydrofolate = N(2)-formyl-N(1)-(5-phospho-beta-D-ribosyl)glycinamide + (6S)-5,6,7,8-tetrahydrofolate + H(+) [RHEA:15053]

Sub-pathway: 5-amino-1-(5-phospho-D-ribosyl)imidazole from N(2)-formyl-N(1)-(5-phospho-D-ribosyl)glycinamide
Step 2 of 2: phosphoribosylformylglycinamidine cyclo-ligase (EC 6.3.3.1). Genes: purM (SAMN02744040_01889, A0A1M5SS85)
  2-formamido-N(1)-(5-O-phospho-beta-D-ribosyl)acetamidine + ATP = 5-amino-1-(5-phospho-beta-D-ribosyl)imidazole + ADP + phosphate + H(+) [RHEA:23032]

Sub-pathway: 5-amino-1-(5-phospho-D-ribosyl)imidazole-4-carboxylate from 5-amino-1-(5-phospho-D-ribosyl)imidazole (N5-CAIR route)
Step 2 of 2: 5-(carboxyamino)imidazole ribonucleotide mutase (EC 5.4.99.18). Genes: purE (SAMN02744040_01892, A0A1M5SSB7)
  5-carboxyamino-1-(5-phospho-D-ribosyl)imidazole + H(+) = 5-amino-1-(5-phospho-D-ribosyl)imidazole-4-carboxylate [RHEA:13193]

Sub-pathway: 5-amino-1-(5-phospho-D-ribosyl)imidazole-4-carboxamide from 5-amino-1-(5-phospho-D-ribosyl)imidazole-4-carboxylate
Step 1 of 2: phosphoribosylaminoimidazolesuccinocarboxamide synthase (EC 6.3.2.6). Genes: purC (SAMN02744040_01891, A0A1M5SSC4)
  5-amino-1-(5-phospho-D-ribosyl)imidazole-4-carboxylate + L-aspartate + ATP = (2S)-2-[5-amino-1-(5-phospho-beta-D-ribosyl)imidazole-4-carboxamido]succinate + ADP + phosphate + 2 H(+) [RHEA:22628]
Step 2 of 2: adenylosuccinate lyase (EC 4.3.2.2). Genes: SAMN02744040_00300 (A0A1M5NZ99)
  (2S)-2-[5-amino-1-(5-phospho-beta-D-ribosyl)imidazole-4-carboxamido]succinate = 5-amino-1-(5-phospho-beta-D-ribosyl)imidazole-4-carboxamide + fumarate [RHEA:23920]
  N(6)-(1,2-dicarboxyethyl)-AMP = fumarate + AMP [RHEA:16853]
